# Pentose and glucuronate interconversions - Tumebacillus algifaecis
KEGG pathway tab00040
Organism: Tumebacillus algifaecis (Prokaryotes > Bacteria > Bacilli > Tumebacillus)
Projected from a reference pathway through KEGG orthologs, so not all of it need apply to this organism.
Class: Metabolism > Carbohydrate metabolism

## Reactions
UDP-glucose <=> UDP-glucuronate. UDP-glucose + H2O + 2 NAD+ <=> UDP-glucuronate + 2 NADH + 2 H+ (R00286, EC 1.1.1.22). Catalysed by UDPglucose 6-dehydrogenase: CIG75_09215.
D-Glucose 1-phosphate => UDP-glucose. UTP + D-Glucose 1-phosphate <=> Diphosphate + UDP-glucose (R00289, EC 2.7.7.9). Catalysed by UTP--glucose-1-phosphate uridylyltransferase: galU (CIG75_02615).
D-Ribulose 5-phosphate <=> D-Xylulose 5-phosphate (R01529, EC 5.1.3.1). Catalysed by ribulose-phosphate 3-epimerase: CIG75_12475, rpe (CIG75_00875).
L-Ribulose 5-phosphate <=> D-Xylulose 5-phosphate (R05850, EC 5.1.3.4). Catalysed by L-ribulose-5-phosphate 4-epimerase: CIG75_09960.
